Organism: Nostocoides jenkinsii Ben 74. Proteins placed by automatic annotation (unreviewed entries).

Member: molybdopterin molybdotransferase (EC 2.10.1.1). Genes: moaE (BN13_560009, A0A077MFP6)
  adenylyl-molybdopterin + molybdate = Mo-molybdopterin + AMP + H(+) [RHEA:35047]
Member: GTP 3',8-cyclase (EC 4.1.99.22). Genes: moaA (BN13_1670005, A0A077MC27)
  GTP + AH2 + S-adenosyl-L-methionine = (8S)-3',8-cyclo-7,8-dihydroguanosine 5'-triphosphate + 5'-deoxyadenosine + L-methionine + A + H(+) [RHEA:49576]
Member: cyclic pyranopterin monophosphate synthase (EC 4.6.1.17). Genes: moaC (BN13_560010, A0A077MBR6)
  (8S)-3',8-cyclo-7,8-dihydroguanosine 5'-triphosphate = cyclic pyranopterin phosphate + diphosphate [RHEA:49580]
Other members. Genes: BN13_560011 (A0A077MDQ6)

Pathway: molybdopterin biosynthesis (cofactor biosynthesis) in Nostocoides jenkinsii Ben 74.
